Organism: Cyclospora cayetanensis. Proteins placed by automatic annotation (unreviewed entries).

Member: diacylglycerol O-acyltransferase (EC 2.3.1.20); long-chain-alcohol O-fatty-acyltransferase (EC 2.3.1.75). Genes: cyc_02421 (A0A1D3CYY4), LOC34619279 (A0A6P6RRA9)
  an acyl-CoA + a 1,2-diacyl-sn-glycerol = a triacyl-sn-glycerol + CoA [RHEA:10868]
  a long chain fatty alcohol + a fatty acyl-CoA = a long-chain alcohol wax ester + CoA [RHEA:38443]

Pathway: triacylglycerol biosynthesis (glycerolipid metabolism) in Cyclospora cayetanensis.
